Organism: Nocardia tenerifensis. Proteins placed by automatic annotation (unreviewed entries).

Sub-pathway: UMP from uracil
Step 1 of 1: uracil phosphoribosyltransferase (EC 2.4.2.9). Genes: upp (DFR70_103149, A0A318K3K2)
  UMP + diphosphate = 5-phospho-alpha-D-ribose 1-diphosphate + uracil [RHEA:13017]

Pathway: UMP biosynthesis via salvage pathway (pyrimidine metabolism) in Nocardia tenerifensis.
